5-phospho-alpha-D-ribose 1-diphosphate biosynthesis in Marmota marmota marmota

Class: Metabolic intermediate biosynthesis. Proteins placed by automatic annotation (unreviewed entries).

Sub-pathway: 5-phospho-alpha-D-ribose 1-diphosphate from D-ribose 5-phosphate (route I)
Step 1 of 1: ribose-phosphate diphosphokinase (EC 2.7.6.1). Genes: PRPS2 (A0A8C5YUV6), Prps1 (A0A8C5ZDB3), PRPS1L1 (A0A8C5ZP19)
  D-ribose 5-phosphate + ATP = 5-phospho-alpha-D-ribose 1-diphosphate + AMP + H(+) [RHEA:15609]
